# LOC106316344 targets (part 3 of 3)

Organism: Brassica oleracea
Source: PlantRegMap

Genes with the motif in their promoter, continued:
LOC106338640, LOC106312105, LOC106309492, LOC106328011, LOC106314764, LOC106342407, LOC106319937, LOC106296044, LOC106325936, LOC106300453, LOC106311613, LOC106297232, LOC106297571, LOC106314487, LOC106326424, LOC106311919, LOC106335184, LOC106302914, LOC106315900, LOC106293278, LOC106308613, LOC106294805, LOC106337836, LOC106316272, LOC106342595,
LOC106318748, LOC106308541, LOC106306629, LOC106342634, LOC106292856, LOC106302029, LOC106339097, LOC106312300, LOC106310075, LOC106309655, LOC106298573, LOC106332319, LOC106294959, LOC106342434, LOC106319330, LOC106318339, LOC106313291, LOC106304301, LOC106304039, LOC106301771, LOC106296563, LOC106323117, LOC106329789, LOC106332607, LOC106306703,
LOC106331506, LOC106296528, LOC106295661, LOC106320902, LOC106343212, LOC106342538, LOC106340366, LOC106294352, LOC106343120, LOC106310185, LOC106323688, LOC106332762, LOC106338497, LOC106344491, LOC106298380, LOC106293091, LOC106311244, LOC106299345, LOC106294104, LOC106314868, LOC106339638, LOC106332107, LOC106326565, LOC106310840, LOC106298053,
LOC106296063, LOC106315238, LOC106319764, LOC106320034, LOC106332858, LOC106302084, LOC106292411, LOC106300946, LOC106328514, LOC106322473, LOC106297867, LOC106304906, LOC106307558, LOC106328421, LOC106339541, LOC106318648, LOC106343368, LOC106294429, LOC106343642, LOC106330209, LOC106305855, LOC106304548, LOC106320037, LOC106339737, LOC106319794,
LOC106292867, LOC106331717, LOC106298318, LOC106297469, LOC106303258, LOC106295237, LOC106307690, LOC106297251, LOC106321563, LOC106312423, LOC106326976, LOC106305385, LOC106314235, LOC106297545, LOC106302274, LOC106343139, LOC106302494, LOC106300507, LOC106307491, LOC106332948, LOC106322590, LOC106343970, LOC106307756, LOC106334445, LOC106299405,
LOC106322679, LOC106339231, LOC106339959, LOC106343487, LOC106322180, LOC106327229, LOC106325851, LOC106338306, LOC106298298, LOC106324122, LOC106319988, LOC106302367, LOC106335672, LOC106293409, LOC106307298, LOC106327302, LOC106343350, LOC106332172, LOC106303637, LOC106338042, LOC106344602, LOC106306713, LOC106308342, LOC106333658, LOC106327352,
LOC106322447, LOC106343837, LOC106319311, LOC106319043, LOC106293300, LOC106335060, LOC106314547, LOC106292663, LOC106305011, LOC106328419, LOC106295356, LOC106295159, LOC106320355, LOC106324655, LOC106301573, LOC106303783, LOC106314779, LOC106311292, LOC106307971, LOC106323441, LOC106344403, LOC106292249, LOC106328162, LOC106299166, LOC106308608,
LOC106330795, LOC106308082, LOC106314593, LOC106324906, TRNAQ-UUG, LOC106333639, LOC106329233, LOC106322582, LOC106331620, LOC106321809, LOC106302460, LOC106342969, LOC106325138, LOC106328080, LOC106317408, LOC106300448, LOC106303872, LOC106314611, LOC106328186, LOC106332311, LOC106317743, LOC106320264, LOC106336232, LOC106294107, LOC106319030,
LOC106299916, LOC106341160, LOC106332173, LOC106292791, LOC106295277, LOC106335487, LOC106311606, LOC106339520, LOC106343915, LOC106338171, LOC106318158, LOC106332608, LOC106304517, LOC106308348, LOC106294850, LOC106309071, LOC106305161, LOC106299994, LOC106327991, LOC106311907, LOC106325714, LOC106333730, LOC106293755, LOC106323268, LOC106342798,
LOC106330708, LOC106341813, LOC106344068, LOC106312702, LOC106334198, LOC106306993, LOC106324503, LOC106317301, LOC106344866, LOC106315727, LOC106317018, LOC106336791, LOC106298797, LOC106324154, LOC106334024, LOC106321234, LOC106344867, LOC106341343, LOC106321433, LOC106314355, LOC106317656, TRNAR-CCU, LOC106327521, LOC106324959, LOC106328445,
LOC106316880, LOC106336234, LOC106327686, TRNAE-UUC, LOC106305425, LOC106320785, LOC106341763, LOC106298674, LOC106337321, LOC106334663, LOC106320422, LOC106295470, LOC106306096, LOC106296580, LOC106298585, LOC106318936, LOC106313700, LOC106317213, LOC106312079, LOC106333782, LOC106338238, LOC106300241, LOC106334530, LOC106312251, LOC106292196,
LOC106335608, LOC106339574, LOC106299740, LOC106334307, LOC106326880, LOC106294458, LOC106306425, LOC106335033, LOC106327657, LOC106338991, LOC106329563, LOC106309477, LOC106341769, LOC106320791, LOC106294941, LOC106338103, LOC106316204, LOC106301441, LOC106323926, LOC106333984, LOC106322853, LOC106320951, LOC106305519, LOC106319861, LOC106311768,
LOC106334850, LOC106331230, LOC106321233, LOC106308075, LOC106309707, LOC106337979, LOC106313521, LOC106341228, LOC106318994, LOC106314703, LOC106343833, LOC106331323, LOC106305750, LOC106338573, LOC106318281, LOC106299917, LOC106333073, LOC106327025, LOC106310086, LOC106339284, LOC106323479, LOC106309578, LOC106339954, LOC106292189, LOC106331348,
LOC106332058, LOC106332412, LOC106333580, ccmC, LOC106292307, LOC106328178, LOC106308044, LOC106343510, LOC106303656, LOC106311006, LOC106327816, LOC106300455, LOC106304784, LOC106319083, LOC106309905, LOC106337094, LOC106292710, LOC106337307, LOC106328460, LOC106299047, LOC106302851, LOC106341543, LOC106327905, LOC106312200, LOC106298032,
LOC106298566, LOC106314073, LOC106341934, LOC106304190, LOC106313746, LOC106305806, LOC106319303, LOC106311840, LOC106318146, LOC106310066, LOC106297753, LOC106317237, LOC106315868, LOC106337152, LOC106342029, LOC106293286, LOC106331051, LOC106301458, LOC106305549, LOC106331508, LOC106302063, LOC106320154, LOC106319517, LOC106319663, LOC106322177,
LOC106321815, LOC106328980, LOC106307062, LOC106338190, LOC106342323, LOC106322287, LOC106318547, LOC106334582, LOC106327949, LOC106310224, LOC106296491, LOC106332285, LOC106308513, LOC106320743, LOC106301331, LOC106312655, LOC106301161, LOC106339275, LOC106301638, LOC106297865, LOC106296820, LOC106298665, LOC106336055, LOC106302554, LOC106312109,
LOC106338413, LOC106323657, LOC106345011, LOC106324973, LOC106317520, LOC106316591, LOC106338923, LOC106308527, LOC106309344, LOC106294966, LOC106340450, LOC106336023, LOC106304705, LOC106334477, LOC106308634, LOC106327490, LOC106312476, LOC106300307, LOC106331222, LOC106342571, LOC106334425, LOC106303921, LOC106324745, LOC106313392, LOC106305126,
LOC106309120, LOC106300957, LOC106295374, LOC106309618, LOC106298773, LOC106342902, LOC106293563, LOC106337983, LOC106301894, LOC106296843, LOC106329858, LOC106322238, LOC106314709, LOC106300908, LOC106300326, LOC106315175, LOC106316299, LOC106331970, LOC106343017, LOC106332752, LOC106322124, LOC106315585, LOC106310592, LOC106311728, LOC106305359,
LOC106327819, LOC106327914, TRNAS-CGA, LOC106319467, LOC106318954, LOC106307210, LOC106296725, LOC106342225, LOC106328124, LOC106338582, LOC106318631, LOC106319608, LOC106320774, LOC106305121, LOC106333212, LOC106322785, LOC106321020, LOC106331108, LOC106296015, LOC106330562, LOC106306187, LOC106295417, LOC106330840, LOC106318072, LOC106310044,
LOC106326350, LOC106331828, LOC106317980, LOC106337872, LOC106331930, LOC106292317, LOC106316429, LOC106336913, LOC106344467, LOC106329020, LOC106320654, LOC106299979, LOC106318087, LOC106343583, LOC106322712, LOC106319356, LOC106335760, LOC106300338, LOC106319815, LOC106299758, LOC106303137, LOC106321902, TRNAD-GUC, LOC106327144, LOC106323818,
LOC106302392, LOC106327199, LOC106344247, LOC106303906, LOC106302561, LOC106331595, LOC106329825, LOC106319357, LOC106292291, LOC106324594, LOC106305400, LOC106307993, LOC106328142, LOC106334691, LOC106308420, LOC106328774, LOC106299175, LOC106328963, LOC106324276, LOC106312948, LOC106337808, LOC106318456, LOC106338109, LOC106306217, LOC106324935,
LOC106308578, LOC106303059, LOC106335895, LOC106328107, LOC106296116, LOC106307564, LOC106296991, LOC106294958, LOC106303060, LOC106311741, LOC106307159, LOC106334849, LOC106313444, LOC106319212, LOC106300371, LOC106300023, LOC106292445, LOC106319451, LOC106325019, LOC106334935, LOC106315614, LOC106294698, LOC106335090, LOC106292538, LOC106327163,
LOC106303268, LOC106311567, LOC106335087, TRNAG-UCC, LOC106309750, LOC106326932, LOC106333959, LOC106334476, LOC106292388, LOC106314677, LOC106329306, LOC106326578, LOC106341321, LOC106323138, LOC106300526, LOC106316565, LOC106341452, LOC106292339, LOC106341894, LOC106337391, LOC106322596, LOC106334491, LOC106310919, LOC106314652, LOC106342494,
LOC106342093, LOC106309594, LOC106325849, LOC106320577, LOC106296538, LOC106332232, LOC106305874, LOC106343937, LOC106308495, LOC106301230, LOC106299905, LOC106306720, LOC106317584, LOC106339243, LOC106305006, LOC106336171, LOC106294206, LOC106318400, LOC106298982, LOC106313083, LOC106335250, LOC106297474, LOC106293451, LOC106301453, LOC106315613,
LOC106312950, LOC106319848, LOC106302946, LOC106320599, LOC106344266, LOC106319167, LOC106296253, LOC106303774, LOC106313218, LOC106318979, LOC106303705, LOC106337008, LOC106330981, LOC106296547, LOC106322445, LOC106300749, LOC106334268, LOC106336618, LOC106295497, LOC106341252, LOC106313058, LOC106317371, LOC106301561, LOC106336956, LOC106320108,
LOC106305930, LOC106323079, LOC106294947, LOC106300497, LOC106309273, LOC106338170, LOC106301903, LOC106296344, LOC106322318, LOC106298352, LOC106332636, LOC106306820, LOC106339018, LOC106330259, LOC106306590, LOC106317394, LOC106339418, LOC106335249, LOC106338870, LOC106310245, LOC106292376, LOC106313339, LOC106295912, LOC106295520, LOC106314026,
LOC106343666, LOC106319515, LOC106298227, LOC106319035, LOC106294774, LOC106316408, LOC106305314, LOC106300814, LOC106335301, LOC106322687, LOC106293590, LOC106306559, LOC106335926, LOC106295329, LOC106325691, LOC106319205, LOC106341649, LOC106335749, LOC106316564, LOC106318062, LOC106342836, LOC106322481, LOC106327963, LOC106310024, LOC106313208,
LOC106309671, LOC106324840, LOC106334987, LOC106323578, LOC106303284, LOC106292795, LOC106341434, LOC106295763, LOC106330868, LOC106319248, LOC106305535, LOC106337218, LOC106300885, LOC106324913, LOC106311062, LOC106310059, LOC106333037, LOC106302055, LOC106315273, LOC106307525, LOC106315260, LOC106334325, LOC106306389, LOC106325591, LOC106306358,
LOC106299746, LOC106319698, LOC106307056, LOC106330744, LOC106311724, LOC106322986, LOC106295381, LOC106294972, LOC106338729, LOC106319722, TRNAT-UGU, LOC106302932, LOC106298401, LOC106299164, LOC106316039, LOC106311388, LOC106330262, LOC106339965, LOC106296881, LOC106306673, LOC106294048, LOC106339012, LOC106332700, LOC106318133, LOC106338346,
LOC106332835, LOC106307721, LOC106331122, LOC106323329, LOC106342266, LOC106321504, LOC106313147, LOC106336259, LOC106304303, LOC106331481, LOC106330820, LOC106311351, LOC106325222, TRNAL-AAG, LOC106298204, LOC106321206, LOC106335053, LOC106331058, LOC106318117, LOC106298551, LOC106293624, LOC106311996, LOC106295138, LOC106305643, LOC106294835,
LOC106305756, LOC106336484, LOC106319336, LOC106339373, LOC106330563, LOC106338246, LOC106344015, LOC106331745, LOC106299055, LOC106321106, LOC106335164, LOC106343518, LOC106338094, LOC106309939, LOC106292389, LOC106299972, LOC106345072, LOC106337797, LOC106323169, LOC106293158, LOC106296601, LOC106314599, LOC106296633, LOC106338325, LOC106303556,
LOC106308227, LOC106321144, LOC106304633, LOC106296556, LOC106334768, LOC106299863, LOC106315296, LOC106338846, LOC106341898, LOC106308337, LOC106297428, LOC106293807, LOC106300714, LOC106318558, LOC106324247, LOC106318479, LOC106303423, LOC106293659, LOC106292443, LOC106320384, LOC106293525, LOC106292950, LOC106327465, LOC106293267, TRNAA-CGC,
LOC106323164, LOC106308988, LOC106324878, LOC106327254, LOC106343553, LOC106331156, LOC106300201, LOC106323292, LOC106316523, LOC106306106, LOC106299479, LOC106318525, LOC106293105, LOC106320410, LOC106299653, LOC106329913, LOC106331735, LOC106344957, LOC106327927, TRNAV-AAC, LOC106292571, LOC106319575, LOC106328717, LOC106307463, LOC106341601,
LOC106311992, LOC106303699, LOC106319821, LOC106307016, LOC106321448, LOC106329000, LOC106336172, LOC106318650, LOC106307865, LOC106296831, LOC106342892, LOC106316153, LOC106333983, LOC106323102, LOC106327946, LOC106334452, LOC106324292, TRNAL-CAG, LOC106296508, LOC106336604, LOC106318690, LOC106342236, LOC106340557, LOC106308346, LOC106306357,
LOC106324160, LOC106314111, LOC106322793, LOC106303878, LOC106313415, LOC106318189, LOC106313297, LOC106317903, LOC106325026, LOC106344850, LOC106324773, LOC106295195, LOC106313203, LOC106298085, LOC106339256, LOC106314679, LOC106323109, LOC106332011, LOC106314917, LOC106314835, LOC106306697, LOC106305480, LOC106323708, LOC106335569, LOC106343902,
LOC106342801, LOC106333974, LOC106336424, LOC106311253, LOC106298286, LOC106318739, LOC106307619, LOC106319373, LOC106311342, LOC106303100, LOC106337860, LOC106330409, LOC106302819, LOC106335777, LOC106307032, LOC106333779, LOC106297351, LOC106311500, LOC106309233, LOC106305311, LOC106295918, LOC106294454, LOC106339120, LOC106313960, LOC106340899,
LOC106294136, LOC106311565, LOC106301334, LOC106318999, LOC106343707, LOC106330986, LOC106300929, LOC106331434, LOC106310857, LOC106304063, LOC106299363, LOC106306603, LOC106294980, LOC106309195, LOC106339743, LOC106319922, LOC106339407, LOC106310090, LOC106342214, LOC106332861, LOC106305733, LOC106312809, LOC106312152, LOC106310089, LOC106296901,
LOC106333601, LOC106303696, LOC106323341, LOC106303302, LOC106317238, LOC106297218, LOC106337097, LOC106317870, LOC106299887, LOC106308674, LOC106309521, LOC106303601, LOC106326588, LOC106311270, LOC106314012, LOC106338746, LOC106293588, LOC106292659, LOC106340922, LOC106298611, LOC106323719, LOC106312656, LOC106292487, LOC106344058, LOC106312083,
LOC106324218, LOC106307500, LOC106312357, LOC106308811, LOC106295649, LOC106307751, LOC106316774, LOC106304453, LOC106298188, LOC106331237, LOC106326961, LOC106296359, LOC106329796, LOC106325978, LOC106300304, LOC106322338, LOC106299992, LOC106342085, LOC106302869, LOC106318477, LOC106305110, LOC106336506, LOC106302465, LOC106292245, LOC106304481,
LOC106340063, LOC106324129, LOC106317543, LOC106315736, LOC106335535, LOC106335845, LOC106306605, LOC106294679, LOC106297003, LOC106309496, LOC106327270, LOC106307096, LOC106307380, LOC106318549, LOC106326218, LOC106308123, LOC106328786, LOC106335248, LOC106317633, LOC106292186, LOC106300876, LOC106338111, LOC106332146, LOC106337649, LOC106324393,
LOC106323460, LOC106303905, LOC106313071, LOC106336548, LOC106337760, LOC106337901, LOC106294408, LOC106343052, LOC106300649, LOC106318475, LOC106325255, LOC106323301, LOC106305092, LOC106314043, LOC106318791, LOC106307835, LOC106320483, LOC106299884, LOC106335423, LOC106301349, LOC106335280, LOC106344608, LOC106315843, LOC106293653, LOC106335007,
LOC106320082, LOC106334655, LOC106294543, LOC106323870, LOC106324278, LOC106324412, LOC106311698, LOC106322862, LOC106301335, LOC106296333, LOC106308320, LOC106338708, LOC106307871, LOC106293810, LOC106327939, LOC106295357, LOC106307191, LOC106330062, LOC106297854, LOC106343507, LOC106309214, LOC106310546, LOC106341287, LOC106294407, LOC106303857,
LOC106304914, LOC106292554, LOC106296710, LOC106309907, LOC106311217, LOC106337839, LOC106328136, LOC106315903, LOC106340103, LOC106316139, LOC106294765, LOC106337172, LOC106344325, LOC106306808, LOC106341405, LOC106296390, LOC106306321, LOC106335047, LOC106328078, LOC106295849, LOC106301425, LOC106342216, LOC106318934, LOC106292720, LOC106312308,
LOC106311994, LOC106341988, LOC106292202, LOC106294235, LOC106331737, LOC106295106, LOC106305212, LOC106330722, LOC106298290, LOC106313196, LOC106329441, LOC106333045, LOC106335403, LOC106292959, LOC106326839, LOC106312203, LOC106304122, LOC106311809, LOC106341163, LOC106324742, LOC106301830, LOC106313108, LOC106334460, LOC106336513, LOC106324226,
LOC106331683, LOC106300179, LOC106317676, LOC106328886, LOC106332834, LOC106298644, LOC106322197, LOC106294401, LOC106315128, LOC106336016, LOC106338733, LOC106344725, LOC106303279, LOC106324819, LOC106303984, LOC106337883, LOC106294617, LOC106292460, LOC106301143, LOC106318298, LOC106300457, LOC106319229, LOC106334249, LOC106305941, LOC106320021,
LOC106307592, LOC106343991, LOC106310716, LOC106299493, LOC106308708, LOC106311858, LOC106321641, LOC106316052, LOC106313238, LOC106324042, LOC106311654, LOC106296902, LOC106341783, LOC106339364, LOC106316163, LOC106329423, LOC106296682, LOC106327321, LOC106335044, LOC106302069, LOC106296885, LOC106292898, LOC106317890, LOC106344922, LOC106334239,
LOC106294463, LOC106332149, LOC106318953, LOC106296794, LOC106342099, LOC106341098, LOC106315926, LOC106324550, LOC106311589, LOC106315756, LOC106302590, LOC106337791, LOC106313165, LOC106338079, LOC106318575, LOC106314636, LOC106336768, LOC106309767, LOC106292347, LOC106293034, LOC106335826, LOC106344621, LOC106314392, LOC106344644, LOC106326833,
LOC106341814, LOC106292473, LOC106299163, LOC106342749, LOC106344257, LOC106294432, LOC106336478, LOC106299790, LOC106306195, LOC106325380, LOC106339855, LOC106295113, LOC106301656, LOC106309814, LOC106342411, LOC106338566, LOC106302226, LOC106328097, LOC106332115, LOC106335936, LOC106310856, LOC106311261, LOC106342113, LOC106308369, LOC106327095,
LOC106328484, LOC106326908, LOC106342740, LOC106298469, LOC106344589, LOC106304079, LOC106318213, LOC106318249, LOC106300386, LOC106335653, LOC106338670, LOC106317729, LOC106323237, LOC106299046, LOC106323070, LOC106314707, LOC106306143, LOC106317724, LOC106313401, LOC106320118, LOC106299415, LOC106296324, LOC106320247, LOC106341230, LOC106315307,
LOC106314763, LOC106333857, LOC106316419, LOC106318308, LOC106344592, LOC106334780, LOC106295230, LOC106308128, LOC106331769, LOC106306288, LOC106305575, LOC106303574, LOC106302763, LOC106296071, LOC106335425, LOC106299784, LOC106343672, LOC106298942, LOC106312563, LOC106330709, LOC106317338, LOC106294753, LOC106340433, LOC106316527, LOC106300145,
LOC106331525, LOC106341201, LOC106313639, LOC106297174, LOC106332914, LOC106327292, LOC106319554, LOC106310126, LOC106315023, LOC106295593, LOC106299272, LOC106316661, LOC106302098, LOC106329686, LOC106331759, LOC106303748, LOC106301572, LOC106331487, LOC106316598, LOC106325530, LOC106296826, LOC106312632, LOC106298178, LOC106331129, LOC106311692,
LOC106295298, LOC106305322, LOC106327581, LOC106294175, LOC106300302, LOC106340651, LOC106318264, LOC106307427, LOC106317655, LOC106337718, LOC106324479, LOC106338876, LOC106335470, LOC106335629, LOC106339579, LOC106324149, LOC106345082, LOC106330290, LOC106315242, LOC106343331, LOC106303473, LOC106337471, LOC106303207, LOC106322120, LOC106318319,
LOC106295907, LOC106312683, LOC106339793, LOC106317125, LOC106330784, LOC106307957, LOC106320716, LOC106312037, LOC106310679, LOC106318613
